A KEGG organism pathway
Organism: Thermovibrio ammonificans (Prokaryotes > Bacteria > Aquificota > Thermovibrio)
Derived from the reference map by orthology, which does not show that the pathway is active here.

[Reactions]
  Succinate <=> Fumarate. Quinone + Succinate <=> Hydroquinone + Fumarate (R02164, EC 1.3.5.1). Catalysed by succinate dehydrogenase flavoprotein subunit: Theam_1272; succinate dehydrogenase iron-sulfur subunit: Theam_1271; succinate dehydrogenase cytochrome b subunit: Theam_1270, Theam_1275.
  Pyruvate => (S)-2-Acetolactate. (S)-2-Acetolactate + CO2 <=> 2 Pyruvate (R00226, EC 2.2.1.6). Catalysed by acetolactate synthase I/II/III large subunit: Theam_0461; acetolactate synthase I/III small subunit: Theam_0460.
  Pyruvate => Acetyl-CoA. 2 Reduced ferredoxin + Acetyl-CoA + CO2 + 2 H+ <=> 2 Oxidized ferredoxin + Pyruvate + CoA (R01196, EC 1.2.7.1, 1.2.7.11). Catalysed by pyruvate ferredoxin oxidoreductase alpha subunit: Theam_1393; pyruvate ferredoxin oxidoreductase beta subunit: Theam_1392; pyruvate ferredoxin oxidoreductase delta subunit: Theam_1394; pyruvate ferredoxin oxidoreductase gamma subunit: Theam_1395; 2-oxoglutarate/2-oxoacid ferredoxin oxidoreductase subunit alpha: Theam_1411, Theam_1378; 2-oxoglutarate/2-oxoacid ferredoxin oxidoreductase subunit beta: Theam_1412, Theam_1379.

[Compounds on the reference map, across all species]
Pyruvate; Acetyl-CoA; L-Glutamate; 2-Oxoglutarate; Succinate; Succinyl-CoA; Fumarate; Methanol; Butanoyl-CoA; Acetoacetate; Acetone; Succinate semialdehyde; Butanoic acid; Acetoacetyl-CoA; 4-Aminobutanoate; (S)-3-Hydroxy-3-methylglutaryl-CoA; (R)-Malate; Diacetyl; (R)-Acetoin; Crotonoyl-CoA; 4-Hydroxybutanoic acid; (R)-3-Hydroxybutanoate; (S)-3-Hydroxybutanoyl-CoA; Maleic acid; Butanal; (S)-Acetoin; Propan-2-ol; Vinylacetyl-CoA; Glutaconyl-1-CoA; Butanoylphosphate; 2-Hydroxyglutarate; (R,R)-Butane-2,3-diol; (S,S)-Butane-2,3-diol; 2-Hydroxyglutaryl-CoA; (R)-3-Hydroxybutanoyl-CoA; (R)-3-((R)-3-Hydroxybutanoyloxy)butanoate; (S)-2-Acetolactate; 1-Butanol; Poly-beta-hydroxybutyrate; 3-Butynoate; 3-Butyn-1-al; 3-Butyn-1-ol; 4-Hydroxybutyryl-CoA; Methyl acetate; meso-2,3-Butanediol; Propane; Butane

This pathway is Butanoate metabolism - Thermovibrio ammonificans.
KEGG pathway tam00650
Class: Metabolism > Carbohydrate metabolism

[Related pathways]
  Glycolysis / Gluconeogenesis; Citrate cycle (TCA cycle); Alanine, aspartate and glutamate metabolism; Arginine and proline metabolism; Pyruvate metabolism; Vitamin B6 metabolism
